UMP biosynthesis via salvage pathway in Ochrobactrum quorumnocens

Class: Pyrimidine metabolism. Proteins placed by automatic annotation (unreviewed entries).

Sub-pathway: UMP from uracil
Step 1 of 1: uracil phosphoribosyltransferase (EC 2.4.2.9). Genes: upp (F3W84_10965, A0A248UFG5)
  UMP + diphosphate = 5-phospho-alpha-D-ribose 1-diphosphate + uracil [RHEA:13017]
